Target: Gimap1
Organism: Mus musculus (translated from human by orthology)
Evidence: text mining, prediction, high-throughput screens or automatic expansion of pathway diagrams; not curated as such by hand
Identifier: Q3TFI6

Text-mined or predicted regulation:
Transcription factors without a cited paper, each regulates transcription of Gimap1: Ctcf, E2f1, Ets1 [PAZAR, DoRothEA confidence D]